Disease: Mandibular Neoplasms
Species: Mus musculus
Database: Rat Genome Database disease ontology annotations
Description: Tumors or cancer of the MANDIBLE.
Identifier: DOID:9005446
Synonyms: mandibular neoplasm; neoplasm of mandible
Parent terms: is a Jaw Neoplasms; is a Mandibular Diseases
Evidence codes: ISO sequence orthology

Genes annotated directly (5):
- Braf (B-Raf proto-oncogene, serine/threonine kinase): ISO from CTD PMID:24859340
- Ctnnb1 (catenin beta 1): ISO PMID:17259108
- Defb1 (defensin beta 1): ISO PMID:11934727
- Defb3 (defensin beta 3): ISO PMID:11934727
- Defb4 (defensin beta 4): ISO PMID:11934727
